Clusters of the STRING functional association network
Organism: Flavobacterium johnsoniae UW101

Mixed, incl. Inorganic diphosphatase activity, and Biological process involved in interspecies interaction between organisms: FJOH_RS16880, FJOH_RS16885, FJOH_RS16890, FJOH_RS16895, FJOH_RS16900
Mostly uncharacterized, incl. IraD/Gp25-like, and Bacteriophage T4, Gp19, tail tube: FJOH_RS16340, FJOH_RS16345, FJOH_RS16350, FJOH_RS16355, FJOH_RS16360, FJOH_RS27010, FJOH_RS16365, vgrG, FJOH_RS16375, FJOH_RS16380, FJOH_RS16385, FJOH_RS16390, FJOH_RS16395, FJOH_RS16400, FJOH_RS16405, FJOH_RS16410, FJOH_RS16415, FJOH_RS16420, FJOH_RS16425, FJOH_RS16430, FJOH_RS16435, FJOH_RS16920, FJOH_RS20390, FJOH_RS21735
Mixed, incl. Bacteriophage T4, Gp19, tail tube, and Domain of unknown function DUF6734: FJOH_RS16340, FJOH_RS16350, FJOH_RS16355, FJOH_RS16360, FJOH_RS16365, vgrG, FJOH_RS16375, FJOH_RS16380, FJOH_RS16385, FJOH_RS16390, FJOH_RS16395, FJOH_RS16400, FJOH_RS16405, FJOH_RS16410, FJOH_RS16415, FJOH_RS16420, FJOH_RS16425, FJOH_RS16435, FJOH_RS20390
Mixed, incl. Bacteriophage T4, Gp19, tail tube, and IraD/Gp25-like: FJOH_RS16340, FJOH_RS16350, FJOH_RS16355, FJOH_RS16360, FJOH_RS16365, vgrG, FJOH_RS16375, FJOH_RS16380, FJOH_RS16385, FJOH_RS16390, FJOH_RS16395, FJOH_RS16400
Mixed, incl. IraD/Gp25-like, and tryptophan-tRNA ligase activity: FJOH_RS16350, vgrG, FJOH_RS16380, FJOH_RS16385, FJOH_RS16390
Mixed, incl. AAA domain, and Rare lipoprotein A: rlpA, FJOH_RS01095, FJOH_RS01100, FJOH_RS01105, FJOH_RS01120
Mixed, incl. Ribbon-helix-helix, and Response to osmotic stress: FJOH_RS23375, FJOH_RS23380, FJOH_RS23385, FJOH_RS23390, FJOH_RS23395
Mixed, incl. CARDB domain, and IrrE N-terminal-like domain: FJOH_RS04800, FJOH_RS04805, FJOH_RS04810, FJOH_RS04820, FJOH_RS16825, FJOH_RS16830, FJOH_RS27450
Mixed, incl. Leucine-rich repeat, and Redoxin: FJOH_RS26185, FJOH_RS06180, FJOH_RS06185, FJOH_RS06190, FJOH_RS06195, FJOH_RS06200, FJOH_RS26190, FJOH_RS06210, FJOH_RS06215, FJOH_RS06220, FJOH_RS18120
Mixed, incl. CHAP domain: FJOH_RS06200, FJOH_RS26190, FJOH_RS06210, FJOH_RS06215, FJOH_RS06220
Mixed, incl. Protein of unknown function DUF5977, and Viral process: FJOH_RS07685, FJOH_RS07690, FJOH_RS10675, FJOH_RS10680, FJOH_RS10685, FJOH_RS10690, FJOH_RS10695, FJOH_RS10700, FJOH_RS10705, FJOH_RS10710, FJOH_RS10715, FJOH_RS10720, FJOH_RS10725, FJOH_RS23455
Mixed, incl. Protein of unknown function DUF5977, and Endonuclease activity: FJOH_RS10685, FJOH_RS10690, FJOH_RS10695, FJOH_RS10700, FJOH_RS10705, FJOH_RS10710
Mixed, incl. Protein initiator methionine removal, and Methyltransferase type 11: hppA, apaG, FJOH_RS09125, map-2, FJOH_RS09135
Mixed, incl. LytTR DNA-binding domain, and Histidine kinase: FJOH_RS03040, FJOH_RS03045, FJOH_RS03050, FJOH_RS03055, FJOH_RS03060, FJOH_RS04155, FJOH_RS05170, FJOH_RS05175, FJOH_RS26205, FJOH_RS06980, FJOH_RS26210, FJOH_RS26215, FJOH_RS08705, FJOH_RS08710, FJOH_RS08715, FJOH_RS08720, FJOH_RS08725, FJOH_RS08730, FJOH_RS08735, FJOH_RS08740, FJOH_RS09515, FJOH_RS09520, FJOH_RS10575, FJOH_RS10580, FJOH_RS11285, FJOH_RS11290, FJOH_RS16740, FJOH_RS16745, FJOH_RS18020, FJOH_RS20535, FJOH_RS20540, FJOH_RS20575, FJOH_RS20580, FJOH_RS20700, FJOH_RS20705, FJOH_RS21365, FJOH_RS21370, FJOH_RS21375, FJOH_RS21380, FJOH_RS21385, pdxR, FJOH_RS22140, FJOH_RS22145, FJOH_RS23215, FJOH_RS23220, FJOH_RS23225, FJOH_RS23230, FJOH_RS24115, FJOH_RS24140, FJOH_RS25355, FJOH_RS25360, FJOH_RS25365, FJOH_RS25370, FJOH_RS25375, FJOH_RS25380, FJOH_RS25385, FJOH_RS25390, FJOH_RS25400, FJOH_RS25970, FJOH_RS25975
LytTR DNA-binding domain, and Histidine kinase: FJOH_RS03040, FJOH_RS03045, FJOH_RS03050, FJOH_RS03055, FJOH_RS03060, FJOH_RS04155, FJOH_RS05170, FJOH_RS05175, FJOH_RS09515, FJOH_RS09520, FJOH_RS10575, FJOH_RS10580, FJOH_RS11285, FJOH_RS11290, FJOH_RS16740, FJOH_RS16745, FJOH_RS18020, FJOH_RS20535, FJOH_RS20540, FJOH_RS20575, FJOH_RS20580, FJOH_RS20700, FJOH_RS20705, FJOH_RS21365, FJOH_RS21370, FJOH_RS21375, FJOH_RS21380, FJOH_RS21385, pdxR, FJOH_RS22140, FJOH_RS22145, FJOH_RS23215, FJOH_RS23220, FJOH_RS23225, FJOH_RS23230, FJOH_RS24115, FJOH_RS24140, FJOH_RS25355, FJOH_RS25360, FJOH_RS25365, FJOH_RS25370, FJOH_RS25375, FJOH_RS25380, FJOH_RS25385, FJOH_RS25390, FJOH_RS25400, FJOH_RS25970, FJOH_RS25975
LytTR DNA-binding domain, and Histidine kinase: FJOH_RS03040, FJOH_RS03045, FJOH_RS03050, FJOH_RS03055, FJOH_RS03060, FJOH_RS04155, FJOH_RS05170, FJOH_RS05175, FJOH_RS09515, FJOH_RS09520, FJOH_RS10575, FJOH_RS10580, FJOH_RS11285, FJOH_RS11290, FJOH_RS16740, FJOH_RS16745, FJOH_RS18020, FJOH_RS20535, FJOH_RS20540, FJOH_RS20575, FJOH_RS20580, FJOH_RS20700, FJOH_RS20705, FJOH_RS21365, FJOH_RS21370, FJOH_RS21375, FJOH_RS21380, FJOH_RS21385, pdxR, FJOH_RS22140, FJOH_RS22145, FJOH_RS23215, FJOH_RS23220, FJOH_RS23225, FJOH_RS23230, FJOH_RS24115, FJOH_RS24140, FJOH_RS25970, FJOH_RS25975
LytTR DNA-binding domain, and Histidine kinase: FJOH_RS04155, FJOH_RS05170, FJOH_RS05175, FJOH_RS09515, FJOH_RS09520, FJOH_RS10575, FJOH_RS10580, FJOH_RS11285, FJOH_RS11290, FJOH_RS16740, FJOH_RS16745, FJOH_RS18020, FJOH_RS20535, FJOH_RS20540, FJOH_RS20575, FJOH_RS20580, FJOH_RS20700, FJOH_RS20705, FJOH_RS21365, FJOH_RS21370, FJOH_RS21375, FJOH_RS21380, FJOH_RS21385, pdxR, FJOH_RS22140, FJOH_RS22145, FJOH_RS23215, FJOH_RS23220, FJOH_RS23225, FJOH_RS23230, FJOH_RS24115, FJOH_RS24140, FJOH_RS25970, FJOH_RS25975
LytTR DNA-binding domain, and Histidine kinase: FJOH_RS04155, FJOH_RS05170, FJOH_RS05175, FJOH_RS09515, FJOH_RS09520, FJOH_RS10575, FJOH_RS10580, FJOH_RS11285, FJOH_RS11290, FJOH_RS16740, FJOH_RS16745, FJOH_RS18020, FJOH_RS20535, FJOH_RS20540, FJOH_RS20575, FJOH_RS20580, FJOH_RS20700, FJOH_RS20705, FJOH_RS22140, FJOH_RS22145, FJOH_RS23215, FJOH_RS23220, FJOH_RS23225, FJOH_RS23230, FJOH_RS24115, FJOH_RS24140, FJOH_RS25970, FJOH_RS25975
LytTR DNA-binding domain, and Histidine kinase: FJOH_RS04155, FJOH_RS09515, FJOH_RS09520, FJOH_RS10575, FJOH_RS10580, FJOH_RS11285, FJOH_RS11290, FJOH_RS16740, FJOH_RS16745, FJOH_RS18020, FJOH_RS20535, FJOH_RS20540, FJOH_RS20575, FJOH_RS20580, FJOH_RS20700, FJOH_RS20705, FJOH_RS22140, FJOH_RS22145, FJOH_RS24115, FJOH_RS24140, FJOH_RS25970, FJOH_RS25975
Transcriptional regulatory protein LytR-like, and Histidine kinase: FJOH_RS04155, FJOH_RS09515, FJOH_RS09520, FJOH_RS16740, FJOH_RS16745, FJOH_RS18020, FJOH_RS20535, FJOH_RS20540, FJOH_RS20700, FJOH_RS20705, FJOH_RS22140, FJOH_RS22145, FJOH_RS24115, FJOH_RS24140, FJOH_RS25970, FJOH_RS25975
Transcriptional regulatory protein LytR-like, and Histidine kinase: FJOH_RS18020, FJOH_RS20700, FJOH_RS20705, FJOH_RS22140, FJOH_RS22145
GHKL domain, and Transcriptional regulatory protein LytR-like: FJOH_RS04155, FJOH_RS24115, FJOH_RS24140, FJOH_RS25970, FJOH_RS25975
Mixed, incl. BAAT / Acyl-CoA thioester hydrolase C terminal, and Mannoside phosphorylase: FJOH_RS21365, FJOH_RS21370, FJOH_RS21375, FJOH_RS21380, FJOH_RS21385, pdxR
Mixed, incl. Membrane transport protein MMPL domain, and Cation/H+ exchanger: FJOH_RS03040, FJOH_RS03045, FJOH_RS03050, FJOH_RS03055, FJOH_RS03060
Mixed, incl. RNA ligase activity, and RF-1 domain: FJOH_RS17875, prfH, FJOH_RS17885, FJOH_RS17890, FJOH_RS17895
2TM domain: FJOH_RS25355, FJOH_RS25360, FJOH_RS25365, FJOH_RS25375, FJOH_RS25380
Mixed, incl. Kelch-type beta propeller, and Protein of unknown function DUF4270: FJOH_RS08705, FJOH_RS08710, FJOH_RS08715, FJOH_RS08720, FJOH_RS08725, FJOH_RS08730, FJOH_RS08735, FJOH_RS08740
Mixed, incl. Protein YjdM, N-terminal, and Methyltransferase complex: FJOH_RS12525, FJOH_RS23025, FJOH_RS23030, FJOH_RS23035, FJOH_RS27295
Mixed, incl. Organelle membrane, and Signal: FJOH_RS20570, FJOH_RS20585, FJOH_RS20590, FJOH_RS20595, FJOH_RS20600
Mostly uncharacterized, incl. Protein of unknown function DUF4249, and Aminopeptidase, leukotriene A4 hydrolase-like: FJOH_RS00390, FJOH_RS00890, FJOH_RS00895, FJOH_RS00900, FJOH_RS00905, FJOH_RS00910, FJOH_RS02830, FJOH_RS02835, FJOH_RS02840, FJOH_RS02850, FJOH_RS03580, FJOH_RS07455, FJOH_RS07460, FJOH_RS07465, FJOH_RS07470, FJOH_RS07475, FJOH_RS07480, FJOH_RS07485, FJOH_RS07490, FJOH_RS07495, FJOH_RS07500, FJOH_RS10505, FJOH_RS14475, FJOH_RS14480, FJOH_RS14880, FJOH_RS14885, FJOH_RS14890, FJOH_RS17620, FJOH_RS21395, FJOH_RS21400, FJOH_RS21405, FJOH_RS21410, FJOH_RS21415, FJOH_RS24895, FJOH_RS24900, FJOH_RS24905, FJOH_RS24910, FJOH_RS24915, FJOH_RS25685
Mostly uncharacterized, incl. YceI-like domain, and HTH domain AraC-type, conserved site: FJOH_RS00390, FJOH_RS00890, FJOH_RS00895, FJOH_RS00900, FJOH_RS00905, FJOH_RS00910, FJOH_RS02830, FJOH_RS02835, FJOH_RS02840, FJOH_RS02850, FJOH_RS03580, FJOH_RS10505, FJOH_RS21395, FJOH_RS21400, FJOH_RS21405, FJOH_RS21410, FJOH_RS21415, FJOH_RS24895, FJOH_RS24900, FJOH_RS24905, FJOH_RS24910, FJOH_RS24915, FJOH_RS25685
Mostly uncharacterized, incl. YceI-like domain, and Pyridoxal phosphate homeostasis protein: FJOH_RS00390, FJOH_RS00890, FJOH_RS00895, FJOH_RS00900, FJOH_RS00905, FJOH_RS00910, FJOH_RS02830, FJOH_RS02835, FJOH_RS02840, FJOH_RS02850, FJOH_RS03580, FJOH_RS10505, FJOH_RS21395, FJOH_RS21400, FJOH_RS21405, FJOH_RS21410, FJOH_RS21415, FJOH_RS25685
Mixed, incl. YceI-like domain, and DNA alkylation: FJOH_RS00390, FJOH_RS00890, FJOH_RS00895, FJOH_RS00900, FJOH_RS00905, FJOH_RS00910, FJOH_RS02830, FJOH_RS02835, FJOH_RS02840, FJOH_RS02850, FJOH_RS03580, FJOH_RS10505, FJOH_RS25685
Mixed, incl. DNA alkylation, and Lactone catabolic process: FJOH_RS02830, FJOH_RS02835, FJOH_RS02840, FJOH_RS02850, FJOH_RS03580, FJOH_RS10505, FJOH_RS25685
YceI-like domain, and Cytochrome c-like domain: FJOH_RS00390, FJOH_RS00895, FJOH_RS00900, FJOH_RS00905, FJOH_RS00910
Mixed, incl. Pyridoxal phosphate homeostasis protein, and Helix_turn_helix multiple antibiotic resistance protein: FJOH_RS21395, FJOH_RS21400, FJOH_RS21405, FJOH_RS21410, FJOH_RS21415
Mixed, incl. NAD(P)H-binding , and Transcription regulator HTH, GntR: FJOH_RS24895, FJOH_RS24900, FJOH_RS24905, FJOH_RS24910, FJOH_RS24915
Mixed, incl. Protein of unknown function DUF4249, and Aminopeptidase, leukotriene A4 hydrolase-like: FJOH_RS07455, FJOH_RS07460, FJOH_RS07465, FJOH_RS07470, FJOH_RS07475, FJOH_RS07480, FJOH_RS07485, FJOH_RS07490, FJOH_RS07495, FJOH_RS07500, FJOH_RS14475, FJOH_RS14480, FJOH_RS14880, FJOH_RS14885, FJOH_RS14890, FJOH_RS17620
Mixed, incl. Protein of unknown function DUF4249, and Tetratricopeptide repeats: FJOH_RS07455, FJOH_RS07460, FJOH_RS07465, FJOH_RS07470, FJOH_RS07475, FJOH_RS07480, FJOH_RS07485, FJOH_RS07490, FJOH_RS07495, FJOH_RS07500
Protein of unknown function DUF4249, and Iron coordination entity transport: FJOH_RS07455, FJOH_RS07460, FJOH_RS07470, FJOH_RS07475, FJOH_RS07480
